UMP biosynthesis via salvage pathway in Cupriavidus lacunae

Class: Pyrimidine metabolism. Proteins placed by automatic annotation (unreviewed entries).

Sub-pathway: UMP from uracil
Step 1 of 1: uracil phosphoribosyltransferase (EC 2.4.2.9). Genes: upp (DN412_15955, A0A370NUR9), upp (DN412_10740, A0A370NXV2)
  UMP + diphosphate = 5-phospho-alpha-D-ribose 1-diphosphate + uracil [RHEA:13017]
